Organism: Microbacterium pygmaeum. Proteins placed by automatic annotation (unreviewed entries).

Member: glucose-1-phosphate adenylyltransferase (EC 2.7.7.27). Genes: glgC (SAMN04489810_2686, A0A1G8B9Q1)
  alpha-D-glucose 1-phosphate + ATP + H(+) = ADP-alpha-D-glucose + diphosphate [RHEA:12120]
Member: maltokinase (EC 2.7.1.175). Genes: SAMN04489810_2084 (A0A1G7ZKL8)
  D-maltose + ATP = alpha-maltose 1-phosphate + ADP + H(+) [RHEA:31915]
Other members. Genes: glgB (SAMN04489810_2308, A0A1G8ABH0)

Pathway: glycogen biosynthesis (glycan biosynthesis) in Microbacterium pygmaeum.
